Pathway: Arginine and proline metabolism - Actinobacillus suis ATCC 33415
KEGG pathway ass00330
Organism: Actinobacillus suis ATCC 33415 (Prokaryotes > Bacteria > other Gammaproteobacteria > Actinobacillus)
Projected from a reference pathway through KEGG orthologs, so not all of it need apply to this organism.
Class: Metabolism > Amino acid metabolism

Proline biosynthesis, glutamate => proline (module M00015, complete in this genome)
Step 1: L-Glutamate => L-Glutamyl 5-phosphate. ATP + L-Glutamate <=> ADP + L-Glutamyl 5-phosphate (R00239, EC 2.7.2.11). Catalysed by glutamate 5-kinase: ASU1_05300.
Step 2: L-Glutamyl 5-phosphate => L-Glutamate 5-semialdehyde. L-Glutamate 5-semialdehyde + Orthophosphate + NADP+ <=> L-Glutamyl 5-phosphate + NADPH + H+ (R03313, EC 1.2.1.41). Catalysed by glutamate-5-semialdehyde dehydrogenase: proA (ASU1_07505).
Step 3: L-Glutamate 5-semialdehyde <=> (S)-1-Pyrroline-5-carboxylate. L-Glutamate 5-semialdehyde <=> (S)-1-Pyrroline-5-carboxylate + H2O (R03314). Non-enzymatic.
Step 4: (S)-1-Pyrroline-5-carboxylate <=> L-Proline. L-Proline + NADP+ <=> (S)-1-Pyrroline-5-carboxylate + NADPH + H+ (R01251, EC 1.5.1.2). Catalysed by pyrroline-5-carboxylate reductase: ASU1_06370.

Proline degradation, proline => glutamate (module M00970, complete in this genome)
Step 1: L-Proline => (S)-1-Pyrroline-5-carboxylate. L-Proline + Quinone <=> (S)-1-Pyrroline-5-carboxylate + Hydroquinone (R01253, EC 1.5.5.2). Catalysed by RHH-type transcriptional regulator, proline utilization regulon repressor / proline dehydrogenase / delta 1-pyrroline-5-carboxylate dehydrogenase: ASU1_06660.
Step 2: (S)-1-Pyrroline-5-carboxylate <=> L-Glutamate 5-semialdehyde. L-Glutamate 5-semialdehyde <=> (S)-1-Pyrroline-5-carboxylate + H2O (R03314). Non-enzymatic.
Step 3: L-Glutamate 5-semialdehyde => L-Glutamate. L-Glutamate 5-semialdehyde + NADP+ + H2O <=> L-Glutamate + NADPH + H+ (R13148, EC 1.2.1.88). Catalysed by RHH-type transcriptional regulator, proline utilization regulon repressor / proline dehydrogenase / delta 1-pyrroline-5-carboxylate dehydrogenase: ASU1_06660.

Further reactions
* N4-Acetylaminobutanal => 4-Acetamidobutanoate. N4-Acetylaminobutanal + NAD+ + H2O <=> 4-Acetamidobutanoate + NADH + H+ (R05050, EC 1.2.1.3). Catalysed by aldehyde dehydrogenase (NAD+): ASU1_07770, ASU1_11175.
* gamma-L-Glutamylputrescine => gamma-Glutamyl-gamma-aminobutyraldehyde. gamma-L-Glutamylputrescine + H2O + Oxygen <=> gamma-Glutamyl-gamma-aminobutyraldehyde + Ammonia + Hydrogen peroxide (R07415, EC 1.4.3.-). Catalysed by gamma-glutamylputrescine oxidase: ASU1_10995.
* (S)-1-Pyrroline-5-carboxylate <=> L-Proline. L-Proline + NAD+ <=> (S)-1-Pyrroline-5-carboxylate + NADH + H+ (R01248, EC 1.5.1.2). Catalysed by pyrroline-5-carboxylate reductase: ASU1_06370.
* 4-Aminobutyraldehyde => 4-Aminobutanoate. 4-Aminobutyraldehyde + NADP+ + H2O <=> 4-Aminobutanoate + NADPH + H+ (R01986, EC 1.2.1.3). Catalysed by aldehyde dehydrogenase (NAD+): ASU1_07770, ASU1_11175.
* 4-Aminobutyraldehyde => 4-Aminobutanoate. 4-Aminobutyraldehyde + NAD+ + H2O <=> 4-Aminobutanoate + NADH + H+ (R02549, EC 1.2.1.3). Catalysed by aldehyde dehydrogenase (NAD+): ASU1_07770, ASU1_11175.
* L-Glutamate 5-semialdehyde => L-Glutamate. L-Glutamate 5-semialdehyde + NAD+ + H2O <=> L-Glutamate + NADH + H+ (R00245, EC 1.2.1.88). Catalysed by RHH-type transcriptional regulator, proline utilization regulon repressor / proline dehydrogenase / delta 1-pyrroline-5-carboxylate dehydrogenase: ASU1_06660.
* (S)-1-Pyrroline-5-carboxylate => L-Glutamate. (S)-1-Pyrroline-5-carboxylate + NAD+ + 2 H2O <=> L-Glutamate + NADH + H+ (R00707, EC 1.2.1.88). Catalysed by RHH-type transcriptional regulator, proline utilization regulon repressor / proline dehydrogenase / delta 1-pyrroline-5-carboxylate dehydrogenase: ASU1_06660.
* L-1-Pyrroline-3-hydroxy-5-carboxylate => Hydroxyproline. Hydroxyproline + NAD+ <=> L-1-Pyrroline-3-hydroxy-5-carboxylate + NADH + H+ (R03291, EC 1.5.1.2). Catalysed by pyrroline-5-carboxylate reductase: ASU1_06370.
* L-1-Pyrroline-3-hydroxy-5-carboxylate => Hydroxyproline. Hydroxyproline + NADP+ <=> L-1-Pyrroline-3-hydroxy-5-carboxylate + NADPH + H+ (R03293, EC 1.5.1.2). Catalysed by pyrroline-5-carboxylate reductase: ASU1_06370.
* L-4-Hydroxyglutamate semialdehyde => L-erythro-4-Hydroxyglutamate. L-erythro-4-Hydroxyglutamate + NADH + H+ <=> L-4-Hydroxyglutamate semialdehyde + NAD+ + H2O (R05051, EC 1.2.1.88). Catalysed by RHH-type transcriptional regulator, proline utilization regulon repressor / proline dehydrogenase / delta 1-pyrroline-5-carboxylate dehydrogenase: ASU1_06660.
* L-erythro-4-Hydroxyglutamate => (4R)-4-Hydroxy-2-oxoglutarate. L-erythro-4-Hydroxyglutamate + 2-Oxoglutarate <=> (4R)-4-Hydroxy-2-oxoglutarate + L-Glutamate (R05052, EC 2.6.1.1). Catalysed by aspartate aminotransferase: ASU1_03470.
* L-1-Pyrroline-3-hydroxy-5-carboxylate => L-erythro-4-Hydroxyglutamate. L-1-Pyrroline-3-hydroxy-5-carboxylate + NAD+ + 2 H2O <=> L-erythro-4-Hydroxyglutamate + NADH + H+ (R04444, EC 1.2.1.88). Catalysed by RHH-type transcriptional regulator, proline utilization regulon repressor / proline dehydrogenase / delta 1-pyrroline-5-carboxylate dehydrogenase: ASU1_06660.
* L-1-Pyrroline-3-hydroxy-5-carboxylate => L-erythro-4-Hydroxyglutamate. L-1-Pyrroline-3-hydroxy-5-carboxylate + NADP+ + 2 H2O <=> L-erythro-4-Hydroxyglutamate + NADPH + H+ (R04445, EC 1.2.1.88). Catalysed by RHH-type transcriptional regulator, proline utilization regulon repressor / proline dehydrogenase / delta 1-pyrroline-5-carboxylate dehydrogenase: ASU1_06660.

Modules complete in this genome
* Proline biosynthesis, glutamate => proline (M00015)
* Proline degradation, proline => glutamate (M00970)
